Organism: Arabidopsis thaliana
Source: MapMan bin assignment (PLAZA 5.0)

Component SWIB (5):
AT1G31760 AT2G14880 AT2G35605 AT3G03590 AT4G34290

MapMan bin: Chromatin organisation > organelle machinery > SWI-B chromatin-remodeling complexes
Identifier: 12.6.1
Parent bin: Chromatin organisation > organelle machinery
Child terms with annotated genes: Chromatin organisation > organelle machinery > SWI-B chromatin-remodeling complexes > component SWIB (5)
